One subsystem of EMBL GEMs Mycobacterium gilvum Spyr1, a genome-scale metabolic model of Mycobacterium gilvum Spyr1: 4 reactions and 5 genes.
The model file names no subsystems; reactions are grouped by the subsystem or pathway that their identifiers have in BiGG, VMH, KEGG or MetaCyc, so a group may be only a fragment of its pathway.

- Dihydroxyacetone phosphate → Methylglyoxal + Phosphate in the cytosol. Methylglyoxal synthase (EC 4.2.3.3), encoded by WP_011891312.1 (can also be spontaneous).
- H+ + Methylglyoxal + Nicotinamide adenine dinucleotide phosphate - reduced → Acetol + Nicotinamide adenine dinucleotide phosphate in the cytosol. Aldose reductase (methylglyoxal) (EC 1.1.1.-), encoded by WP_011895532.1.
- Reduced glutathione + Methylglyoxal → (R)-S-Lactoylglutathione in the cytosol. Lactoylglutathione lyase (EC 4.4.1.5), encoded by WP_011894038.1.
- H2O + (R)-S-Lactoylglutathione → Reduced glutathione + H+ + D-Lactate in the cytosol. Hydroxyacylglutathione hydrolase (EC 3.1.2.6), encoded by WP_013472753.1 or WP_013473191.1.

Genes: WP_011895532.1, WP_013472753.1, WP_013473191.1, WP_011894038.1, WP_011891312.1

Subsystem: Methylglyoxal Metabolism